EMBL GEMs Prevotella pallens ATCC 700821: Histidine metabolism
Organism: Prevotella pallens ATCC 700821
5 reactions and 4 genes.
The model file names no subsystems; reactions are grouped by the subsystem or pathway that their identifiers have in BiGG, VMH, KEGG or MetaCyc, so a group may be only a fragment of its pathway.

1. Histidase r, EC 4.3.1.3
   L-Histidine => Ammonium + Urocanate  (cytosol)
   Genes: WP_006044649.1

2. Urocanase, EC 4.2.1.49
   H2O + Urocanate => 4-Imidazolone-5-propanoate  (cytosol)
   Genes: WP_006044650.1

3. Imidazolonepropionase, EC 3.5.2.7
   H2O + 4-Imidazolone-5-propanoate => H+ + N-Formimidoyl-L-glutamate  (cytosol)
   Genes: WP_006044648.1

4. N-Formyl-L-glutamate amidohydrolase, EC 3.5.1.68
   H2O + N-Formyl-L-glutamate => Formate + L-Glutamate + 2 H+  (cytosol)

5. Phosphoribosylpyrophosphate synthetase, EC 2.7.6.1
   ATP + Alpha-D-Ribose 5-phosphate <=> AMP + H+ + 5-Phospho-alpha-D-ribose 1-diphosphate  (cytosol)
   Genes: WP_006044736.1

Genes: WP_006044649.1, WP_006044648.1, WP_006044736.1, WP_006044650.1